Limonene and pinene degradation in Cupriavidus taiwanensis LMG 19424
Subsystem of Path2Models BMID000000140783, a genome-scale metabolic model of Cupriavidus taiwanensis LMG 19424. It holds 3 reactions and 12 genes.
The model assigns no subsystems; reactions are grouped by the KEGG pathway of their KEGG reaction, so a group may be only a fragment of its pathway. Arrows are two-way because the pipeline did not curate directions.

- H2O + perillyl aldehyde + NAD(+) <=> 2 H(+) + NADH(2-) + perillate in the intracellular. Aldehyde:NAD+ oxidoreductase (EC 1.2.1.3), encoded by RALTA_RS03530 [RALTA_A0731] or RALTA_RS05895 [RALTA_A1232] or amaB [RALTA_A2801] or RALTA_RS22055 [RALTA_B1334] or RALTA_RS23235 [RALTA_B1578] or adh [RALTA_B1661]. KEGG R06366.
- 3-Hydroxy-2,6-dimethyl-5-methylene-heptanoyl-CoA <=> trans-2-Methyl-5-isopropylhexa-2,5-dienoyl-CoA + H2O in the intracellular. trans-2-Methyl-5-isopropylhexa-2,5-dienoyl-CoA hydro-lyase (EC 4.2.1.17), encoded by RALTA_RS00420 [RALTA_A0085] or RALTA_RS07595 [RALTA_A1582] or RALTA_RS08840 [RALTA_A1835] or RALTA_RS13445 [RALTA_A2759] or RALTA_RS18150 [RALTA_B0499] or RALTA_RS18160 [RALTA_B0501]. KEGG R06412.
- 3-Hydroxy-2,6-dimethyl-5-methylene-heptanoyl-CoA <=> cis-2-Methyl-5-isopropylhexa-2,5-dienoyl-CoA + H2O in the intracellular. cis-2-Methyl-5-isopropylhexa-2,5-dienoyl-CoA hydro-lyase (EC 4.2.1.17), encoded by RALTA_RS00420 [RALTA_A0085] or RALTA_RS07595 [RALTA_A1582] or RALTA_RS08840 [RALTA_A1835] or RALTA_RS13445 [RALTA_A2759] or RALTA_RS18150 [RALTA_B0499] or RALTA_RS18160 [RALTA_B0501]. KEGG R06411.

Genes: RALTA_RS03530, RALTA_RS05895, amaB, RALTA_RS22055, RALTA_RS23235, adh, RALTA_RS00420, RALTA_RS07595, RALTA_RS08840, RALTA_RS13445, RALTA_RS18150, RALTA_RS18160